# Pyruvate metabolism - Neisseria dentiae
KEGG pathway ndn00620
Organism: Neisseria dentiae (Prokaryotes > Bacteria > Betaproteobacteria > Neisseria)
The steps and any description are KEGG's general ones. This genome's genes are matched to them by orthology.
Class: Metabolism > Carbohydrate metabolism

Pyruvate oxidation, pyruvate => acetyl-CoA (module M00307, complete in this genome)
Step 1: Pyruvate + Thiamin diphosphate => 2-(alpha-Hydroxyethyl)thiamine diphosphate. Pyruvate + Thiamin diphosphate <=> 2-(alpha-Hydroxyethyl)thiamine diphosphate + CO2 (R00014, EC 1.2.4.1). Catalysed by pyruvate dehydrogenase E1 component: aceE (H3L92_07515).
Step 2: 2-(alpha-Hydroxyethyl)thiamine diphosphate + Enzyme N6-(lipoyl)lysine <=> [Dihydrolipoyllysine-residue acetyltransferase] S-acetyldihydrolipoyllysine + Thiamin diphosphate (R03270, EC 1.2.4.1). Catalysed by pyruvate dehydrogenase E1 component: aceE.
Step 3: [Dihydrolipoyllysine-residue acetyltransferase] S-acetyldihydrolipoyllysine <=> Acetyl-CoA + Enzyme N6-(dihydrolipoyl)lysine. Acetyl-CoA + Enzyme N6-(dihydrolipoyl)lysine <=> CoA + [Dihydrolipoyllysine-residue acetyltransferase] S-acetyldihydrolipoyllysine (R02569, EC 2.3.1.12). Catalysed by pyruvate dehydrogenase E2 component (dihydrolipoyllysine-residue acetyltransferase): aceF (H3L92_07510).
* Alternative to steps 1-3: Pyruvate => Acetyl-CoA. Pyruvate + CoA + NAD+ <=> Acetyl-CoA + CO2 + NADH + H+ (R00209, EC 1.2.1.104). Catalysed by pyruvate dehydrogenase E1 component: aceE; dihydrolipoyl dehydrogenase: H3L92_02095, lpdA (H3L92_05800), lpdA (H3L92_07505); pyruvate dehydrogenase E2 component (dihydrolipoyllysine-residue acetyltransferase): aceF.
Step 4: Enzyme N6-(dihydrolipoyl)lysine <=> Enzyme N6-(lipoyl)lysine. Enzyme N6-(dihydrolipoyl)lysine + NAD+ <=> Enzyme N6-(lipoyl)lysine + NADH + H+ (R07618, EC 1.8.1.4). Catalysed by dihydrolipoyl dehydrogenase: H3L92_02095, lpdA.

Phosphate acetyltransferase-acetate kinase pathway, acetyl-CoA => acetate (module M00579, complete in this genome)
Step 1: Acetyl-CoA <=> Acetyl phosphate. Acetyl-CoA + Orthophosphate <=> CoA + Acetyl phosphate (R00230, EC 2.3.1.8). Catalysed by phosphate acetyltransferase: pta (H3L92_09975).
Step 2: Acetyl phosphate <=> Acetate. ATP + Acetate <=> ADP + Acetyl phosphate (R00315, EC 2.7.2.1). Catalysed by acetate kinase: H3L92_02645, H3L92_05180.

Further reactions
* (S)-Malate <=> Pyruvate + CO2. (S)-Malate + NADP+ <=> Pyruvate + CO2 + NADPH + H+ (R00216, EC 1.1.1.40). Catalysed by malate dehydrogenase (oxaloacetate-decarboxylating)(NADP+): H3L92_04720.
* Oxaloacetate <=> (S)-Malate. (S)-Malate + NAD+ <=> Oxaloacetate + NADH + H+ (R00342, EC 1.1.1.37). Catalysed by malate dehydrogenase: H3L92_05850.
* Phosphoenolpyruvate => Pyruvate. ATP + Pyruvate <=> ADP + Phosphoenolpyruvate (R00200, EC 2.7.1.40). Catalysed by pyruvate kinase: pyk (H3L92_10385).
* Acetyl-CoA + Formate <=> Pyruvate. Acetyl-CoA + Formate <=> CoA + Pyruvate (R00212, EC 2.3.1.54). Catalysed by formate C-acetyltransferase: pflB (H3L92_01810).
* Acetate <=> Acetyl-CoA. Succinyl-CoA + Acetate <=> Acetyl-CoA + Succinate (R10343, EC 2.8.3.18). Catalysed by succinyl-CoA:acetate CoA-transferase: H3L92_06810.
* Acetyl-CoA => Malonyl-CoA. ATP + Acetyl-CoA + HCO3- <=> ADP + Orthophosphate + Malonyl-CoA (R00742, EC 6.4.1.2). Catalysed by acetyl-CoA carboxylase, biotin carboxylase subunit: accC (H3L92_00435); acetyl-CoA carboxylase carboxyl transferase subunit alpha: H3L92_05130; acetyl-CoA carboxylase carboxyl transferase subunit beta: H3L92_02530; acetyl-CoA carboxylase biotin carboxyl carrier protein: H3L92_00440.
* Pyruvate <=> (R)-Lactate. (R)-Lactate + Quinone <=> Pyruvate + Hydroquinone (R11591, EC 1.1.5.12). Catalysed by D-lactate dehydrogenase (quinone): dld (H3L92_06835).
* (R)-Lactate <=> Pyruvate. (R)-Lactate + NAD+ <=> Pyruvate + NADH + H+ (R00704, EC 1.1.1.28). Catalysed by D-lactate dehydrogenase (quinone): dld.
* Phosphoenolpyruvate => Pyruvate. Nucleoside triphosphate + Pyruvate <=> NDP + Phosphoenolpyruvate (R02320, EC 2.7.1.40). Catalysed by pyruvate kinase: pyk.
* (S)-Malate <=> Fumarate. (S)-Malate <=> Fumarate + H2O (R01082, EC 4.2.1.2). Catalysed by fumarate hydratase, class I: H3L92_09240; fumarate hydratase, class II: fumC (H3L92_09245).
* Fumarate => Succinate. Quinone + Succinate <=> Hydroquinone + Fumarate (R02164, EC 1.3.5.1). Catalysed by succinate dehydrogenase flavoprotein subunit: frdA (H3L92_04450); succinate dehydrogenase iron-sulfur subunit: H3L92_04455; succinate dehydrogenase subunit C: H3L92_04460.
* (S)-Lactate => Pyruvate. (S)-Lactate + 2 Ferricytochrome c <=> Pyruvate + 2 Ferrocytochrome c + 2 H+ (R00196, EC 1.1.2.3). Catalysed by L-lactate dehydrogenase (cytochrome): H3L92_06515.
* (S)-Lactate <=> Pyruvate. (S)-Lactate + NAD+ <=> Pyruvate + NADH + H+ (R00703, EC 1.1.1.27). Catalysed by L-lactate dehydrogenase: H3L92_10690.
* Ethanol <=> Acetaldehyde. Ethanol + NADP+ <=> Acetaldehyde + NADPH + H+ (R00746, EC 1.1.1.2). Catalysed by alcohol dehydrogenase (NADP+): H3L92_06815.
* Acetaldehyde <=> Acetyl-CoA. Acetaldehyde + CoA + NAD+ <=> Acetyl-CoA + NADH + H+ (R00228, EC 1.2.1.10). Catalysed by acetaldehyde dehydrogenase / alcohol dehydrogenase: adhE (H3L92_05385).
* Acetaldehyde <=> Acetate. Acetaldehyde + NAD+ + H2O <=> Acetate + NADH + H+ (R00710, EC 1.2.1.3). Catalysed by aldehyde dehydrogenase (NAD+): H3L92_11990.
* Acetaldehyde <=> Acetate. Acetaldehyde + NADP+ + H2O <=> Acetate + NADPH + H+ (R00711, EC 1.2.1.-). Catalysed by aldehyde dehydrogenase: H3L92_03725.
* Ethanol <=> Acetaldehyde. Ethanol + NAD+ <=> Acetaldehyde + NADH + H+ (R00754, EC 1.1.1.1). Catalysed by acetaldehyde dehydrogenase / alcohol dehydrogenase: adhE; alcohol dehydrogenase, propanol-preferring: adhP (H3L92_02150); alcohol dehydrogenase: H3L92_02740.
* (R)-S-Lactoylglutathione => (R)-Lactate. (R)-S-Lactoylglutathione + H2O <=> Glutathione + (R)-Lactate (R01736, EC 3.1.2.6). Catalysed by hydroxyacylglutathione hydrolase: gloB (H3L92_02885), H3L92_12865.
* Methylglyoxal => (R)-Lactate. (R)-Lactate <=> Methylglyoxal + H2O (R09796, EC 4.2.1.130). Catalysed by D-lactate dehydratase / protein deglycase: hchA (H3L92_07325).
* (R)-S-Lactoylglutathione <=> Methylglyoxal. (R)-S-Lactoylglutathione <=> Glutathione + Methylglyoxal (R02530, EC 4.4.1.5). Catalysed by lactoylglutathione lyase: gloA (H3L92_03130).

Compounds on the reference map, across all species
Pyruvate; Acetyl-CoA; Acetate; Oxaloacetate; Succinate; Formate; Thiamin diphosphate; Phosphoenolpyruvate; Malonyl-CoA; Acetaldehyde; Fumarate; (S)-Malate; (S)-Lactate; Acetyl phosphate; (R)-Lactate; Acetoacetyl-CoA; (S)-Lactaldehyde; Ethanol; Methylglyoxal; (R)-Lactaldehyde; (R)-2-Hydroxybutane-1,2,4-tricarboxylate; (R)-2-Ethylmalate; alpha-Isopropylmalate; Acetylenedicarboxylate; (R)-S-Lactoylglutathione; 2-Hydroxyethylenedicarboxylate; 2-(alpha-Hydroxyethyl)thiamine diphosphate; Acetyl adenylate; 2-Propylmalate; Enzyme N6-(lipoyl)lysine; Enzyme N6-(dihydrolipoyl)lysine; [Dihydrolipoyllysine-residue acetyltransferase] S-acetyldihydrolipoyllysine

Modules complete in this genome
* Phosphate acetyltransferase-acetate kinase pathway, acetyl-CoA => acetate (M00579)
* CAM (Crassulacean acid metabolism), dark (M00168)
* Pyruvate oxidation, pyruvate => acetyl-CoA (M00307)

Related pathways
* Glycolysis / Gluconeogenesis; Citrate cycle (TCA cycle); Fatty acid biosynthesis; Alanine, aspartate and glutamate metabolism; Glycine, serine and threonine metabolism; Valine, leucine and isoleucine biosynthesis; Lysine biosynthesis; Glyoxylate and dicarboxylate metabolism; Propanoate metabolism; Butanoate metabolism; Nicotinate and nicotinamide metabolism
